# RNA biosynthesis > RNA polymerase II-dependent transcription > transcription co-activation > MEDIATOR complex > tail module > component MED15

Organism: Gossypium hirsutum
Source: MapMan bin assignment (PLAZA 5.0)

Genes assigned to this bin (4):
Gohir.A05G121700, Gohir.A10G072300, Gohir.D05G122700, Gohir.D10G078800

Identifier: 15.3.4.4.3.5
Parent bin: RNA biosynthesis > RNA polymerase II-dependent transcription > transcription co-activation > MEDIATOR complex > tail module
